Pyridoxal 5'-phosphate biosynthesis in Rhodococcus rhodnii LMG 5362

Class: Cofactor biosynthesis. Proteins placed by automatic annotation (unreviewed entries).

Member: pyridoxal 5'-phosphate synthase (glutamine hydrolyzing) (EC 4.3.3.6). Genes: pdxS (Rrhod_2781, R7WPG6)
  aldehydo-D-ribose 5-phosphate + D-glyceraldehyde 3-phosphate + L-glutamine = pyridoxal 5'-phosphate + L-glutamate + phosphate + 3 H2O + H(+) [RHEA:31507]
Member: pyridoxal 5'-phosphate synthase (glutamine hydrolyzing) (EC 4.3.3.6); glutaminase (EC 3.5.1.2). Genes: pdxT (Rrhod_2787, R7WKS2)
  aldehydo-D-ribose 5-phosphate + D-glyceraldehyde 3-phosphate + L-glutamine = pyridoxal 5'-phosphate + L-glutamate + phosphate + 3 H2O + H(+) [RHEA:31507]
  L-glutamine + H2O = L-glutamate + NH4(+) [RHEA:15889]
